Myo-inositol biosynthesis in Lepeophtheirus salmonis

Class: Polyol metabolism. Proteins placed by automatic annotation (unreviewed entries).

Sub-pathway: myo-inositol from D-glucose 6-phosphate
Step 2 of 2: inositol-phosphate phosphatase (EC 3.1.3.25). Genes: IMPA1 (C1BV64)
  a myo-inositol phosphate + H2O = myo-inositol + phosphate [RHEA:24056]
